Organism: Flavobacterium aciduliphilum. Proteins placed by automatic annotation (unreviewed entries).

Sub-pathway: protein N(6)-(lipoyl)lysine from octanoyl-[acyl-carrier-protein]
Step 1 of 2: lipoyl(octanoyl) transferase (EC 2.3.1.181). Genes: lipB (CLV55_1153, A0A328YFY3)
  octanoyl-[ACP] + L-lysyl-[protein] = N(6)-octanoyl-L-lysyl-[protein] + holo-[ACP] + H(+) [RHEA:17665]
Step 2 of 2: lipoyl synthase (EC 2.8.1.8). Genes: lipA (CLV55_101278, A0A328YNA9)
  [[Fe-S] cluster scaffold protein carrying a second [4Fe-4S](2+) cluster] + N(6)-octanoyl-L-lysyl-[protein] + 2 oxidized [2Fe-2S]-[ferredoxin] + 2 S-adenosyl-L-methionine + 4 H(+) = [[Fe-S] cluster scaffold protein] + N(6)-[(R)-dihydrolipoyl]-L-lysyl-[protein] + 4 Fe(3+) + 2 hydrogen sulfide + 2 5'-deoxyadenosine + 2 L-methionine + 2 reduced [2Fe-2S]-[ferredoxin] [RHEA:16585]

Pathway: protein lipoylation via endogenous pathway (protein modification) in Flavobacterium aciduliphilum.
